Pathway: Starch and sucrose metabolism - Rhodopirellula sp. P2
KEGG pathway rhoi00500
Organism: Rhodopirellula sp. P2 (Prokaryotes > Bacteria > Planctomycetota > Rhodopirellula)
Derived from the reference map by orthology, which does not show that the pathway is active here.
Only part of this genome's gene assignments is listed here.
Class: Metabolism > Carbohydrate metabolism

Glycogen biosynthesis, glucose-1P => glycogen/starch (module M00854, complete in this genome):
1) D-Glucose 1-phosphate => UDP-glucose. UTP + D-Glucose 1-phosphate <=> Diphosphate + UDP-glucose (R00289, EC 2.7.7.9). Catalysed by UTP--glucose-1-phosphate uridylyltransferase: PSR62_05510.
2) UDP-glucose => Amylose. Reaction R00292.
3) From the substrate of step 1: D-Glucose 1-phosphate => ADP-glucose. ATP + D-Glucose 1-phosphate <=> Diphosphate + ADP-glucose (R00948, EC 2.7.7.27). Catalysed by glucose-1-phosphate adenylyltransferase: PSR62_02700, glgC (PSR62_20660).
4) ADP-glucose => Amylose. ADP-glucose + Amylose <=> ADP + Amylose (R02421, EC 2.4.1.21). Catalysed by starch synthase: glgA (PSR62_10290).
5) Amylose <=> Starch (R02110, EC 2.4.1.18). Catalysed by 1,4-alpha-glucan branching enzyme: glgB (PSR62_18400), PSR62_22345.

Trehalose biosynthesis, D-glucose-1P => trehalose (module M00565, partly present):
1) D-Glucose 1-phosphate => ADP-glucose. Reaction R00948 (PSR62_02700, glgC), as in step 3 of module M00854.
2) ADP-glucose => Amylose. Reaction R02421 (glgA), as in step 4 of module M00854.
3) Amylose => Starch. Reaction R02110 (glgB, PSR62_22345), as in step 5 of module M00854.
4) Starch => Maltodextrin. Starch + n H2O <=> (n+1) Maltodextrin (R11261, EC 3.2.1.68). Catalysed by isoamylase: glgX (PSR62_05090), PSR62_14750.
5) Maltodextrin <=> 1-alpha-D-[(1->4)-alpha-D-Glucosyl](n-1)-alpha-D-glucopyranoside. Reaction R01824.
6) 1-alpha-D-[(1->4)-alpha-D-Glucosyl](n-1)-alpha-D-glucopyranoside => alpha,alpha-Trehalose. 1-alpha-D-[(1->4)-alpha-D-Glucosyl](n-1)-alpha-D-glucopyranoside + H2O <=> alpha,alpha-Trehalose + Maltodextrin (R11256, EC 3.2.1.141). Catalysed by maltooligosyltrehalose trehalohydrolase: PSR62_13575.

Glycogen degradation, glycogen => glucose-6P (module M00855, partly present):
1) Starch => D-Glucose 1-phosphate. Starch + Orthophosphate <=> Amylose + D-Glucose 1-phosphate (R02111, EC 2.4.1.1). Catalysed by glycogen phosphorylase: PSR62_06920, glgP (PSR62_08400); 4-alpha-glucanotransferase: malQ (PSR62_17230); 4-alpha-glucanotransferase: PSR62_19275.
2) D-Glucose 1-phosphate <=> D-Glucose 6-phosphate (R08639, EC 5.4.2.2). Catalysed by phosphoglucomutase: PSR62_11690.

Further reactions:
D-Glucose 1-phosphate => CDP-glucose. CTP + D-Glucose 1-phosphate <=> Diphosphate + CDP-glucose (R00956, EC 2.7.7.33). Catalysed by glucose-1-phosphate cytidylyltransferase: rfbF (PSR62_02425).
D-Glucose => D-Glucose 6-phosphate. ATP + D-Glucose <=> ADP + D-Glucose 6-phosphate (R00299, EC 2.7.1.2). Catalysed by glucokinase: PSR62_16200, PSR62_20095, PSR62_20755.
D-Glucose 6-phosphate <=> D-Fructose 6-phosphate (R00771, EC 5.3.1.9). Catalysed by glucose-6-phosphate isomerase: PSR62_21935.
Cellulose => Cellodextrin. Cellulose + H2O <=> Cellulose + Cellodextrin (R11307, EC 3.2.1.4). Catalysed by endoglucanase: PSR62_13490, PSR62_17690.
Cellodextrin <=> Cellobiose (R11308, EC 3.2.1.4). Catalysed by endoglucanase: PSR62_13490, PSR62_17690.
Maltose => D-Glucose. Maltose + H2O <=> 2 D-Glucose (R00028, EC 3.2.1.20). Catalysed by alpha-glucosidase: PSR62_24625.
Maltose => D-Glucose + Amylose. Amylose + n D-Glucose <=> n Maltose (R05196, EC 2.4.1.25). Catalysed by 4-alpha-glucanotransferase: malQ; 4-alpha-glucanotransferase: PSR62_19275.
UDP-glucose => Sucrose 6'-phosphate. UDP-glucose + D-Fructose 6-phosphate <=> UDP + Sucrose 6'-phosphate (R00766, EC 2.4.1.14). Catalysed by sucrose-phosphate synthase: PSR62_13585.
Sucrose => D-Glucose + D-Fructose. Sucrose + H2O <=> D-Fructose + D-Glucose (R00801, EC 3.2.1.20). Catalysed by alpha-glucosidase: PSR62_24625.
D-Fructose => D-Fructose 6-phosphate. ATP + D-Fructose <=> ADP + D-Fructose 6-phosphate (R00760, EC 2.7.1.4). Catalysed by fructokinase: PSR62_13580.
Sucrose => D-Fructose + Amylose. Sucrose + Amylose <=> D-Fructose + Amylose (R01823, EC 2.4.1.4). Catalysed by amylosucrase: PSR62_13590.

Modules complete in this genome:
Glycogen biosynthesis, glucose-1P => glycogen/starch (M00854)
